MapMan bin: Amino acid metabolism > biosynthesis > serine family > non-photorespiratory serine > phosphoserine phosphatase
Species: Eragrostis curvula
Database: MapMan bin assignment (PLAZA 5.0)
Identifier: 4.1.4.1.3
Parent bin: Amino acid metabolism > biosynthesis > serine family > non-photorespiratory serine

Genes assigned to this bin (3):
- EJB05_51048
- EJB05_26385
- EJB05_01491
